Marinagarivorans cellulosilyticus GE09

Carbohydrate-active enzymes of this genome, by CAZy family (locus or protein name [GenBank protein]).
Taxonomy ID: 2721545
Lineage: cellular organisms; Bacteria; Pseudomonadati; Pseudomonadota; Gammaproteobacteria; Cellvibrionales; Cellvibrionaceae; Marinagarivorans
Glycoside Hydrolases (GH) in 90 proteins; GlycosylTransferases (GT) in 42 proteins; Polysaccharide Lyases (PL) in 11 proteins; Carbohydrate Esterases (CE) in 17 proteins; Carbohydrate-Binding Modules (CBM) in 81 proteins

GH2 (1): MARGE09_P3803 [BCD99601.1]
GH3 (10): MARGE09_P3569 [BCD99367.1]; MARGE09_P3671 [BCD99469.1]; MARGE09_P2963 [BCD98762.1]; MARGE09_P3647 [BCD99445.1]; MARGE09_P1580 [BCD97379.1]; MARGE09_P1365 [BCD97164.1]; MARGE09_P1767 [BCD97566.1]; MARGE09_P1145 [BCD96945.1]; MARGE09_P2041 [BCD97840.1]; MARGE09_P0194 [BCD95995.1]
GH5 (7): MARGE09_P2965 [BCD98764.1]; MARGE09_P2964 [BCD98763.1]; MARGE09_P0870 [BCD96670.1]; MARGE09_P0308 [BCD96109.1]; MARGE09_P0459 [BCD96260.1]; MARGE09_P0170 (fragment) [BCD95971.1]; MARGE09_P2097 [BCD97896.1]
GH6 (5): MARGE09_P3218 [BCD99017.1]; MARGE09_P3718 [BCD99516.1]; MARGE09_P1043 [BCD96843.1]; MARGE09_P1318 [BCD97118.1]; MARGE09_P1668 [BCD97467.1]
GH9 (4): MARGE09_P3697 [BCD99495.1]; MARGE09_P3256 [BCD99055.1]; MARGE09_P3981 [BCD99779.1]; MARGE09_P1649 [BCD97448.1]
GH9+CBM4 (1): MARGE09_P2236 [BCD98035.1]
GH10 (4): MARGE09_P4006 [BCD99804.1]; MARGE09_P1461 [BCD97260.1]; MARGE09_P0464 [BCD96265.1]; MARGE09_P1987 [BCD97786.1]
GH10+CBM22 (1): MARGE09_P4091 [BCD99889.1]
GH11 (1): MARGE09_P0701 [BCD96501.1]
GH11+CBM57 (1): MARGE09_P4004 [BCD99802.1]
GH13 (4): MARGE09_P3581 [BCD99379.1]; MARGE09_P3127 [BCD98926.1]; MARGE09_P0721 (fragment) [BCD96521.1]; MARGE09_P0722 (fragment) [BCD96522.1]
GH16 (2): MARGE09_P0395 [BCD96196.1]; MARGE09_P0407 [BCD96208.1]
GH18 (1): MARGE09_P1991 (fragment) [BCD97790.1]
GH23 (3): MARGE09_P4057 [BCD99855.1]; MARGE09_P2175 [BCD97974.1]; MARGE09_P2614 [BCD98413.1]
GH23+CBM50+CBM50+CBM50 (1): MARGE09_P2164 [BCD97963.1]
GH25 (1): MARGE09_P3619 (fragment) [BCD99417.1]
GH26 (1): MARGE09_P2693 [BCD98492.1]
GH27 (1): MARGE09_P0120 [BCD95921.1]
GH28 (1): MARGE09_P2822 [BCD98621.1]
GH30 (3): MARGE09_P3768 [BCD99566.1]; MARGE09_P0461 (fragment) [BCD96262.1]; MARGE09_P0166 [BCD95967.1]
GH43 (2): MARGE09_P4101 [BCD99899.1]; MARGE09_P0111 [BCD95912.1]
GH43+CBM6+CBM57 (1): MARGE09_P0115 [BCD95916.1]
GH43+CBM91 (2): MARGE09_P3826 [BCD99624.1]; MARGE09_P0844 [BCD96644.1]
GH51 (1): MARGE09_P1547 [BCD97346.1]
GH53 (1): MARGE09_P3492 [BCD99291.1]
GH73 (2): MARGE09_P3783 (fragment) [BCD99581.1]; MARGE09_P3499 [BCD99298.1]
GH77 (1): MARGE09_P0358 [BCD96159.1]
GH79 (1): MARGE09_P0314 [BCD96115.1]
GH94 (2): MARGE09_P1273 [BCD97073.1]; MARGE09_P0769 [BCD96569.1]
GH102 (1): MARGE09_P3535 [BCD99334.1]
GH103 (2): MARGE09_P2808 [BCD98607.1]; MARGE09_P2837 [BCD98636.1]
GH105 (1): MARGE09_P2824 [BCD98623.1]
GH115 (1): MARGE09_P2487 [BCD98286.1]
GH130 (1): MARGE09_P2968 [BCD98767.1]
GH178 (1): MARGE09_P2916 [BCD98715.1]
GHnc (4): MARGE09_P3187 [BCD98986.1]; MARGE09_P1966 [BCD97765.1]; MARGE09_P0956 [BCD96756.1]; MARGE09_P2809 [BCD98608.1]
GT1 (2): MARGE09_P3341 [BCD99140.1]; MARGE09_P0176 [BCD95977.1]
GT2 (9): MARGE09_P3946 [BCD99744.1]; MARGE09_P2258 [BCD98057.1]; MARGE09_P1262 [BCD97062.1]; MARGE09_P2534 [BCD98333.1]; MARGE09_P1270 [BCD97070.1]; MARGE09_P1735 [BCD97534.1]; MARGE09_P2256 [BCD98055.1]; MARGE09_P1026 [BCD96826.1]; MARGE09_P2540 [BCD98339.1]
GT4 (12): MARGE09_P3396 (fragment) [BCD99195.1]; MARGE09_P3578 [BCD99376.1]; MARGE09_P2914 [BCD98713.1]; MARGE09_P0847 [BCD96647.1]; MARGE09_P2257 [BCD98056.1]; MARGE09_P1221 [BCD97021.1]; MARGE09_P2376 [BCD98175.1]; MARGE09_P2387 [BCD98186.1]; MARGE09_P2533 [BCD98332.1]; MARGE09_P1218 [BCD97018.1]; MARGE09_P2386 [BCD98185.1]; MARGE09_P1738 [BCD97537.1]
GT5 (1): MARGE09_P0366 [BCD96167.1]
GT9 (1): MARGE09_P1753 [BCD97552.1]
GT19 (1): MARGE09_P1706 [BCD97505.1]
GT25 (1): MARGE09_P2721 [BCD98520.1]
GT26 (1): MARGE09_P2260 [BCD98059.1]
GT28 (1): MARGE09_P2011 [BCD97810.1]
GT30 (1): MARGE09_P1402 (fragment) [BCD97201.1]
GT35 (2): MARGE09_P0361 (fragment) [BCD96162.1]; MARGE09_P0363 (fragment) [BCD96164.1]
GT39 (1): MARGE09_P0522 [BCD96322.1]
GT51 (2): MARGE09_P3880 [BCD99678.1]; MARGE09_P0265 [BCD96066.1]
GT81 (1): MARGE09_P3126 [BCD98925.1]
GT119 (2): MARGE09_P2010 [BCD97809.1]; MARGE09_P2807 [BCD98606.1]
GT121 (1): MARGE09_P2383 [BCD98182.1]
GT122 (1): MARGE09_P1219 [BCD97019.1]
GTnc (2): MARGE09_P3488 [BCD99287.1]; MARGE09_P2378 [BCD98177.1]
PL1 (1): MARGE09_P2403 [BCD98202.1]
PL11+CBM35 (1): MARGE09_P0154 [BCD95955.1]
PL42 (1): MARGE09_P2623 [BCD98422.1]
CE2 (2): MARGE09_P3836 [BCD99634.1]; MARGE09_P0253 [BCD96054.1]
CE6+CBM57 (1): MARGE09_P4099 [BCD99897.1]
CE11 (3): MARGE09_P1544 (fragment) [BCD97343.1]; MARGE09_P2017 [BCD97816.1]; MARGE09_P2070 [BCD97869.1]
CE20 (1): MARGE09_P2488 [BCD98287.1]
CBM2 (2): MARGE09_P3996 [BCD99794.1]; MARGE09_P0964 (fragment) [BCD96764.1]
CBM4 (3): MARGE09_P4085 [BCD99883.1]; MARGE09_P1246 (fragment) [BCD97046.1]; MARGE09_P1674 [BCD97473.1]
CBM4+CBM4+CBM6+CBM6 (1): MARGE09_P3419 [BCD99218.1]
CBM4+GH31 (1): MARGE09_P3999 [BCD99797.1]
CBM4+GH5 (1): MARGE09_P0761 [BCD96561.1]
CBM4+GH9 (1): MARGE09_P1541 [BCD97340.1]
CBM6 (3): MARGE09_P2330 [BCD98129.1]; MARGE09_P1186 (fragment) [BCD96986.1]; MARGE09_P1243 [BCD97043.1]
CBM6+CBM6 (1): MARGE09_P3770 [BCD99568.1]
CBM6+CBM6+CBM6 (1): MARGE09_P1062 [BCD96862.1]
CBM6+CBM6+CBM6+CBM6 (1): MARGE09_P1592 [BCD97391.1]
CBM6+CBM6+GH5 (1): MARGE09_P1526 [BCD97325.1]
CBM10+CBM10 (1): MARGE09_P0871 [BCD96671.1]
CBM10+CBM10+GH5 (1): MARGE09_P3742 [BCD99540.1]
CBM13 (4): MARGE09_P3223 [BCD99022.1]; MARGE09_P0141 [BCD95942.1]; MARGE09_P0228 [BCD96029.1]; MARGE09_P0700 [BCD96500.1]
CBM13+GH43 (1): MARGE09_P0167 [BCD95968.1]
CBM22+GH10 (1): MARGE09_P1988 [BCD97787.1]
CBM32 (2): MARGE09_P3766 [BCD99564.1]; MARGE09_P2941 [BCD98740.1]
CBM32+PL7+PL18 (1): MARGE09_P0151 [BCD95952.1]
CBM35+CBM13 (1): MARGE09_P0158 [BCD95959.1]
CBM35+CBM35 (1): MARGE09_P0164 [BCD95965.1]
CBM35+CE12 (4): MARGE09_P3855 [BCD99653.1]; MARGE09_P3856 [BCD99654.1]; MARGE09_P0157 [BCD95958.1]; MARGE09_P0165 [BCD95966.1]
CBM35+CE12+CBM10+CE12 (1): MARGE09_P0156 [BCD95957.1]
CBM35+CE8 (1): MARGE09_P2830 [BCD98629.1]
CBM35+PL1 (5): MARGE09_P3984 [BCD99782.1]; MARGE09_P2829 [BCD98628.1]; MARGE09_P0144 [BCD95945.1]; MARGE09_P0445 [BCD96246.1]; MARGE09_P2068 [BCD97867.1]
CBM35+PL10 (1): MARGE09_P2954 [BCD98753.1]
CBM36+GH8 (1): MARGE09_P0229 [BCD96030.1]
CBM48+GH13 (2): MARGE09_P0359 [BCD96160.1]; MARGE09_P0360 [BCD96161.1]
CBM50 (4): MARGE09_P3886 [BCD99684.1]; MARGE09_P3708 [BCD99506.1]; MARGE09_P0829 [BCD96629.1]; MARGE09_P1111 [BCD96911.1]
CBM57 (10): MARGE09_P3821 [BCD99619.1]; MARGE09_P4011 [BCD99809.1]; MARGE09_P3384 [BCD99183.1]; MARGE09_P3825 [BCD99623.1]; MARGE09_P0404 [BCD96205.1]; MARGE09_P1555 [BCD97354.1]; MARGE09_P2629 [BCD98428.1]; MARGE09_P1551 [BCD97350.1]; MARGE09_P0041 [BCD95842.1]; MARGE09_P0036 [BCD95837.1]
CBM57+CE15 (1): MARGE09_P3994 [BCD99792.1]
CBM57+CE3 (1): MARGE09_P2557 [BCD98356.1]
CBM57+CE4 (1): MARGE09_P1538 [BCD97337.1]
CBM57+CEnc (1): MARGE09_P3979 [BCD99777.1]
CBM57+GH10 (1): MARGE09_P3777 [BCD99575.1]
CBM57+GH11 (1): MARGE09_P0724 [BCD96524.1]
CBM57+GH62 (1): MARGE09_P1576 [BCD97375.1]
CBMnc (3): MARGE09_P0585 [BCD96385.1]; MARGE09_P1511 [BCD97310.1]; MARGE09_P1271 [BCD97071.1]